# LOC103864303 targets

Organism: Brassica rapa
Source: PlantRegMap

Genes with the motif in their promoter (1336):
LOC103827549, LOC103827597, LOC103827601, LOC103827702, LOC103827725, LOC103827768, LOC103827773, LOC103827831, LOC103827839, LOC103827898, LOC103827900, LOC103827957, LOC103828071, LOC103828136, LOC103828141, LOC103828154, LOC103828259, LOC103828394, LOC103828454, LOC103828455, LOC103828509, LOC103828592, LOC103828616, LOC103828636, LOC103828637,
LOC103828676, LOC103828696, LOC103828733, LOC103828758, LOC103828759, LOC103828900, LOC103828908, LOC103828930, LOC103828944, LOC103828961, LOC103828962, LOC103828977, LOC103829058, LOC103829067, LOC103829128, LOC103829145, LOC103829155, LOC103829190, LOC103829227, LOC103829262, LOC103829290, LOC103829358, LOC103829377, LOC103829435, LOC103829510,
LOC103829554, LOC103829555, LOC103829557, LOC103829559, LOC103829565, LOC103829579, LOC103829583, LOC103829662, LOC103829684, LOC103829715, LOC103829766, LOC103829784, LOC103829800, LOC103829846, LOC103829918, LOC103829921, LOC103829946, LOC103829960, LOC103829989, LOC103830104, LOC103830119, LOC103830120, LOC103830153, LOC103830223, LOC103830271,
LOC103830278, LOC103830323, LOC103830352, LOC103830412, LOC103830436, LOC103830441, LOC103830477, LOC103830571, LOC103830717, LOC103830733, LOC103830734, LOC103830786, LOC103830796, LOC103830810, LOC103830814, LOC103830823, LOC103830899, LOC103830930, LOC103831078, LOC103831095, LOC103831232, LOC103831557, LOC103831560, LOC103831611, LOC103831614,
LOC103831664, LOC103831670, LOC103831827, LOC103831829, LOC103831861, LOC103831880, LOC103831899, LOC103831901, LOC103831910, LOC103831914, LOC103831938, LOC103831986, LOC103832029, LOC103832114, LOC103832153, LOC103832184, LOC103832197, LOC103832248, LOC103832254, LOC103832285, LOC103832320, LOC103832358, LOC103832384, LOC103832412, LOC103832449,
LOC103832452, LOC103832457, LOC103832485, LOC103832486, LOC103832492, LOC103832504, LOC103832561, LOC103832562, LOC103832575, LOC103832587, LOC103832602, LOC103832658, LOC103832685, LOC103832723, LOC103832857, LOC103832861, LOC103832865, LOC103832873, LOC103832924, LOC103833046, LOC103833100, LOC103833152, LOC103833183, LOC103833191, LOC103833196,
LOC103833253, LOC103833314, LOC103833351, LOC103833363, LOC103833390, LOC103833432, LOC103833436, LOC103833504, LOC103833548, LOC103833551, LOC103833598, LOC103833609, LOC103833619, LOC103833620, LOC103833645, LOC103833650, LOC103833658, LOC103833684, LOC103833805, LOC103833825, LOC103833881, LOC103833925, LOC103833932, LOC103833995, LOC103833999,
LOC103834015, LOC103834023, LOC103834051, LOC103834053, LOC103834091, LOC103834103, LOC103834266, LOC103834269, LOC103834272, LOC103834273, LOC103834323, LOC103834441, LOC103834533, LOC103834629, LOC103834674, LOC103834793, LOC103834808, LOC103834815, LOC103834851, LOC103834974, LOC103835027, LOC103835036, LOC103835038, LOC103835043, LOC103835056,
LOC103835070, LOC103835071, LOC103835079, LOC103835128, LOC103835159, LOC103835163, LOC103835189, LOC103835195, LOC103835212, LOC103835252, LOC103835264, LOC103835274, LOC103835280, LOC103835283, LOC103835293, LOC103835331, LOC103835337, LOC103835345, LOC103835408, LOC103835445, LOC103835584, LOC103835663, LOC103835683, LOC103835697, LOC103835715,
LOC103835737, LOC103835741, LOC103835781, LOC103835792, LOC103835849, LOC103835854, LOC103835893, LOC103835904, LOC103835916, LOC103836021, LOC103836032, LOC103836036, LOC103836037, LOC103836054, LOC103836130, LOC103836207, LOC103836219, LOC103836326, LOC103836352, LOC103836368, LOC103836521, LOC103836542, LOC103836554, LOC103836567, LOC103836568,
LOC103836603, LOC103836671, LOC103836950, LOC103836983, LOC103836986, LOC103836988, LOC103836992, LOC103837012, LOC103837039, LOC103837046, LOC103837095, LOC103837128, LOC103837163, LOC103837182, LOC103837214, LOC103837215, LOC103837228, LOC103837240, LOC103837251, LOC103837292, LOC103837305, LOC103837316, LOC103837355, LOC103837522, LOC103837525,
LOC103837526, LOC103837594, LOC103837597, LOC103837613, LOC103837641, LOC103837659, LOC103837682, LOC103837703, LOC103837719, LOC103837721, LOC103837726, LOC103837909, LOC103837914, LOC103837919, LOC103837920, LOC103837939, LOC103837940, LOC103837987, LOC103838012, LOC103838046, LOC103838101, LOC103838107, LOC103838123, LOC103838157, LOC103838172,
LOC103838184, LOC103838198, LOC103838206, LOC103838316, LOC103838320, LOC103838330, LOC103838331, LOC103838413, LOC103838423, LOC103838447, LOC103838463, LOC103838571, LOC103838614, LOC103838643, LOC103838646, LOC103838675, LOC103838693, LOC103838715, LOC103838823, LOC103838877, LOC103838957, LOC103838983, LOC103838996, LOC103839048, LOC103839140,
LOC103839182, LOC103839193, LOC103839265, LOC103839321, LOC103839399, LOC103839517, LOC103839562, LOC103839563, LOC103839608, LOC103839619, LOC103839726, LOC103839827, LOC103839854, LOC103839862, LOC103839907, LOC103839910, LOC103839918, LOC103839960, LOC103839988, LOC103840025, LOC103840056, LOC103840064, LOC103840147, LOC103840268, LOC103840303,
LOC103840304, LOC103840341, LOC103840443, LOC103840480, LOC103840482, LOC103840502, LOC103840576, LOC103840666, LOC103840678, LOC103840734, LOC103840749, LOC103840750, LOC103840753, LOC103840842, LOC103840873, LOC103840900, LOC103840917, LOC103840928, LOC103840930, LOC103841010, LOC103841056, LOC103841175, LOC103841199, LOC103841245, LOC103841290,
LOC103841302, LOC103841351, LOC103841409, LOC103841420, LOC103841489, LOC103841494, LOC103841495, LOC103841544, LOC103841547, LOC103841553, LOC103841638, LOC103841676, LOC103841679, LOC103841768, LOC103841781, LOC103841805, LOC103841807, LOC103841834, LOC103841882, LOC103841936, LOC103841937, LOC103841941, LOC103841980, LOC103842047, LOC103842073,
LOC103842160, LOC103842193, LOC103842244, LOC103842251, LOC103842291, LOC103842301, LOC103842313, LOC103842315, LOC103842319, LOC103842339, LOC103842376, LOC103842432, LOC103842470, LOC103842500, LOC103842508, LOC103842576, LOC103842645, LOC103842663, LOC103842692, LOC103842742, LOC103842805, LOC103842806, LOC103842818, LOC103842829, LOC103842837,
LOC103842838, LOC103842850, LOC103842862, LOC103842863, LOC103842865, LOC103842896, LOC103842941, LOC103842995, LOC103842997, LOC103843034, LOC103843037, LOC103843046, LOC103843097, LOC103843209, LOC103843240, LOC103843245, LOC103843310, LOC103843347, LOC103843387, LOC103843416, LOC103843422, LOC103843439, LOC103843462, LOC103843466, LOC103843523,
LOC103843534, LOC103843547, LOC103843554, LOC103843556, LOC103843559, LOC103843591, LOC103843593, LOC103843676, LOC103843689, LOC103843697, LOC103843701, LOC103843730, LOC103843761, LOC103843778, LOC103843922, LOC103843962, LOC103843966, LOC103843972, LOC103843974, LOC103844004, LOC103844028, LOC103844049, LOC103844105, LOC103844124, LOC103844141,
LOC103844151, LOC103844184, LOC103844193, LOC103844208, LOC103844209, LOC103844283, LOC103844312, LOC103844365, LOC103844388, LOC103844428, LOC103844449, LOC103844492, LOC103844552, LOC103844555, LOC103844583, LOC103844589, LOC103844667, LOC103844669, LOC103844670, LOC103844745, LOC103844753, LOC103844781, LOC103844798, LOC103844819, LOC103844832,
LOC103844859, LOC103844913, LOC103844945, LOC103844980, LOC103845032, LOC103845070, LOC103845077, LOC103845098, LOC103845124, LOC103845227, LOC103845237, LOC103845297, LOC103845308, LOC103845330, LOC103845353, LOC103845395, LOC103845513, LOC103845570, LOC103845765, LOC103845806, LOC103845896, LOC103845900, LOC103845921, LOC103845927, LOC103845932,
LOC103845940, LOC103845945, LOC103845961, LOC103846115, LOC103846160, LOC103846201, LOC103846254, LOC103846324, LOC103846377, LOC103846392, LOC103846411, LOC103846469, LOC103846518, LOC103846522, LOC103846554, LOC103846575, LOC103846605, LOC103846606, LOC103846700, LOC103846736, LOC103846753, LOC103846848, LOC103846922, LOC103846927, LOC103846965,
LOC103846989, LOC103847004, LOC103847061, LOC103847101, LOC103847244, LOC103847245, LOC103847264, LOC103847331, LOC103847348, LOC103847360, LOC103847372, LOC103847389, LOC103847415, LOC103847455, LOC103847463, LOC103847477, LOC103847493, LOC103847553, LOC103847604, LOC103847616, LOC103847753, LOC103847777, LOC103847805, LOC103847935, LOC103848027,
LOC103848080, LOC103848081, LOC103848192, LOC103848193, LOC103848201, LOC103848249, LOC103848315, LOC103848462, LOC103848465, LOC103848472, LOC103848475, LOC103848520, LOC103848606, LOC103848747, LOC103848856, LOC103848881, LOC103848923, LOC103849005, LOC103849023, LOC103849057, LOC103849086, LOC103849145, LOC103849169, LOC103849241, LOC103849295,
LOC103849383, LOC103849463, LOC103849466, LOC103849541, LOC103849623, LOC103849692, LOC103849745, LOC103849869, LOC103849903, LOC103850028, LOC103850045, LOC103850115, LOC103850163, LOC103850281, LOC103850294, LOC103850304, LOC103850399, LOC103850405, LOC103850410, LOC103850442, LOC103850455, LOC103850462, LOC103850483, LOC103850489, LOC103850576,
LOC103850645, LOC103850659, LOC103850660, LOC103850709, LOC103850729, LOC103850738, LOC103850805, LOC103850869, LOC103851012, LOC103851032, LOC103851038, LOC103851091, LOC103851109, LOC103851131, LOC103851234, LOC103851247, LOC103851287, LOC103851293, LOC103851321, LOC103851362, LOC103851380, LOC103851456, LOC103851489, LOC103851521, LOC103851530,
LOC103851607, LOC103851658, LOC103851662, LOC103851678, LOC103851683, LOC103851704, LOC103851737, LOC103851798, LOC103851799, LOC103851820, LOC103851870, LOC103851963, LOC103851975, LOC103851993, LOC103852017, LOC103852024, LOC103852025, LOC103852081, LOC103852158, LOC103852161, LOC103852199, LOC103852224, LOC103852318, LOC103852342, LOC103852343,
LOC103852347, LOC103852348, LOC103852361, LOC103852387, LOC103852435, LOC103852452, LOC103852453, LOC103852481, LOC103852509, LOC103852560, LOC103852650, LOC103852679, LOC103852748, LOC103852804, LOC103852848, LOC103852857, LOC103852866, LOC103852917, LOC103852979, LOC103853008, LOC103853027, LOC103853036, LOC103853067, LOC103853068, LOC103853146,
LOC103853168, LOC103853185, LOC103853236, LOC103853261, LOC103853300, LOC103853361, LOC103853464, LOC103853494, LOC103853521, LOC103853549, LOC103853559, LOC103853657, LOC103853711, LOC103853723, LOC103853777, LOC103853782, LOC103853783, LOC103853813, LOC103853836, LOC103853872, LOC103853897, LOC103853930, LOC103853955, LOC103854012, LOC103854120,
LOC103854175, LOC103854276, LOC103854283, LOC103854320, LOC103854350, LOC103854368, LOC103854422, LOC103854457, LOC103854501, LOC103854503, LOC103854509, LOC103854532, LOC103854533, LOC103854584, LOC103854598, LOC103854631, LOC103854680, LOC103854702, LOC103854745, LOC103854779, LOC103854806, LOC103854897, LOC103854932, LOC103854953, LOC103854954,
LOC103854971, LOC103854975, LOC103855005, LOC103855043, LOC103855121, LOC103855122, LOC103855158, LOC103855169, LOC103855182, LOC103855206, LOC103855299, LOC103855305, LOC103855312, LOC103855398, LOC103855464, LOC103855525, LOC103855590, LOC103855644, LOC103855655, LOC103855684, LOC103855689, LOC103855717, LOC103855736, LOC103855737, LOC103855738,
LOC103855779, LOC103855850, LOC103855897, LOC103855900, LOC103855939, LOC103855949, LOC103855959, LOC103855992, LOC103856052, LOC103856062, LOC103856105, LOC103856110, LOC103856137, LOC103856183, LOC103856185, LOC103856259, LOC103856315, LOC103856316, LOC103856349, LOC103856377, LOC103856415, LOC103856432, LOC103856448, LOC103856479, LOC103856532,
LOC103856551, LOC103856554, LOC103856555, LOC103856575, LOC103856576, LOC103856615, LOC103856690, LOC103856701, LOC103856754, LOC103856805, LOC103856835, LOC103856845, LOC103856914, LOC103856943, LOC103856977, LOC103857012, LOC103857073, LOC103857090, LOC103857121, LOC103857149, LOC103857193, LOC103857277, LOC103857315, LOC103857342, LOC103857351,
LOC103857354, LOC103857410, LOC103857412, LOC103857448, LOC103857449, LOC103857470, LOC103857487, LOC103857507, LOC103857525, LOC103857527, LOC103857542, LOC103857559, LOC103857593, LOC103857596, LOC103857597, LOC103857599, LOC103857654, LOC103857698, LOC103857722, LOC103857725, LOC103857787, LOC103857811, LOC103857872, LOC103857874, LOC103857881,
LOC103857884, LOC103857907, LOC103857910, LOC103857914, LOC103857939, LOC103857952, LOC103857957, LOC103857982, LOC103858009, LOC103858016, LOC103858018, LOC103858030, LOC103858101, LOC103858132, LOC103858152, LOC103858183, LOC103858191, LOC103858315, LOC103858516, LOC103858658, LOC103858681, LOC103858728, LOC103858744, LOC103858782, LOC103858845,
LOC103858860, LOC103858862, LOC103858877, LOC103858885, LOC103858887, LOC103858989, LOC103858991, LOC103859014, LOC103859016, LOC103859084, LOC103859105, LOC103859152, LOC103859188, LOC103859207, LOC103859209, LOC103859210, LOC103859225, LOC103859295, LOC103859298, LOC103859431, LOC103859493, LOC103859499, LOC103859616, LOC103859617, LOC103859618,
LOC103859683, LOC103859684, LOC103859708, LOC103859762, LOC103859772, LOC103859842, LOC103859850, LOC103859920, LOC103859933, LOC103859934, LOC103859938, LOC103859947, LOC103859959, LOC103859998, LOC103860026, LOC103860043, LOC103860101, LOC103860109, LOC103860120, LOC103860131, LOC103860135, LOC103860137, LOC103860162, LOC103860175, LOC103860185,
LOC103860192, LOC103860247, LOC103860260, LOC103860297, LOC103860330, LOC103860350, LOC103860353, LOC103860368, LOC103860460, LOC103860481, LOC103860503, LOC103860512, LOC103860528, LOC103860530, LOC103860563, LOC103860566, LOC103860604, LOC103860676, LOC103860703, LOC103860705, LOC103860741, LOC103860750, LOC103860764, LOC103860800, LOC103860818,
LOC103860830, LOC103860861, LOC103860862, LOC103860864, LOC103860975, LOC103860996, LOC103861016, LOC103861034, LOC103861089, LOC103861099, LOC103861147, LOC103861157, LOC103861215, LOC103861297, LOC103861299, LOC103861329, LOC103861404, LOC103861460, LOC103861482, LOC103861494, LOC103861521, LOC103861522, LOC103861593, LOC103861647, LOC103861664,
LOC103861739, LOC103861748, LOC103861760, LOC103861767, LOC103861787, LOC103861808, LOC103861834, LOC103861850, LOC103861857, LOC103861895, LOC103861914, LOC103861973, LOC103861988, LOC103861989, LOC103861992, LOC103862091, LOC103862116, LOC103862202, LOC103862398, LOC103862456, LOC103862517, LOC103862526, LOC103862536, LOC103862572, LOC103862576,
LOC103862711, LOC103862726, LOC103862838, LOC103862849, LOC103862855, LOC103862893, LOC103862971, LOC103863024, LOC103863085, LOC103863102, LOC103863138, LOC103863139, LOC103863181, LOC103863194, LOC103863248, LOC103863264, LOC103863265, LOC103863312, LOC103863372, LOC103863392, LOC103863395, LOC103863411, LOC103863457, LOC103863503, LOC103863561,
LOC103863640, LOC103863663, LOC103863665, LOC103863755, LOC103863785, LOC103863811, LOC103863837, LOC103863872, LOC103863915, LOC103863916, LOC103863955, LOC103863956, LOC103863964, LOC103864004, LOC103864017, LOC103864034, LOC103864054, LOC103864073, LOC103864101, LOC103864131, LOC103864161, LOC103864193, LOC103864279, LOC103864352, LOC103864449,
LOC103864552, LOC103864560, LOC103864579, LOC103864589, LOC103864602, LOC103864648, LOC103864701, LOC103864829, LOC103864830, LOC103864849, LOC103865000, LOC103865029, LOC103865037, LOC103865039, LOC103865121, LOC103865146, LOC103865159, LOC103865160, LOC103865167, LOC103865168, LOC103865176, LOC103865178, LOC103865279, LOC103865426, LOC103865496,
LOC103865584, LOC103865646, LOC103865661, LOC103865715, LOC103865759, LOC103865790, LOC103865803, LOC103865822, LOC103865891, LOC103865942, LOC103865964, LOC103866106, LOC103866191, LOC103866230, LOC103866231, LOC103866278, LOC103866314, LOC103866317, LOC103866332, LOC103866451, LOC103866625, LOC103866718, LOC103866742, LOC103866773, LOC103866831,
LOC103866845, LOC103866858, LOC103866918, LOC103866925, LOC103866973, LOC103866976, LOC103866989, LOC103867029, LOC103867066, LOC103867116, LOC103867207, LOC103867230, LOC103867323, LOC103867432, LOC103867460, LOC103867485, LOC103867513, LOC103867625, LOC103867669, LOC103867681, LOC103867686, LOC103867706, LOC103867758, LOC103867818, LOC103867820,
LOC103867822, LOC103867852, LOC103867875, LOC103867956, LOC103867989, LOC103868064, LOC103868077, LOC103868083, LOC103868094, LOC103868116, LOC103868152, LOC103868164, LOC103868230, LOC103868263, LOC103868300, LOC103868304, LOC103868343, LOC103868405, LOC103868427, LOC103868447, LOC103868491, LOC103868509, LOC103868516, LOC103868519, LOC103868521,
LOC103868546, LOC103868609, LOC103868631, LOC103868642, LOC103868664, LOC103868734, LOC103868782, LOC103868838, LOC103868861, LOC103869035, LOC103869074, LOC103869081, LOC103869153, LOC103869211, LOC103869249, LOC103869324, LOC103869391, LOC103869410, LOC103869438, LOC103869477, LOC103869537, LOC103869640, LOC103869652, LOC103869659, LOC103869710,
LOC103869943, LOC103869946, LOC103869949, LOC103869973, LOC103870024, LOC103870060, LOC103870114, LOC103870131, LOC103870135, LOC103870191, LOC103870218, LOC103870235, LOC103870261, LOC103870262, LOC103870283, LOC103870315, LOC103870367, LOC103870387, LOC103870423, LOC103870465, LOC103870535, LOC103870566, LOC103870612, LOC103870636, LOC103870641,
LOC103870683, LOC103870827, LOC103870873, LOC103870880, LOC103870954, LOC103871000, LOC103871040, LOC103871081, LOC103871099, LOC103871101, LOC103871126, LOC103871150, LOC103871157, LOC103871255, LOC103871269, LOC103871321, LOC103871334, LOC103871348, LOC103871383, LOC103871392, LOC103871430, LOC103871459, LOC103871472, LOC103871493, LOC103871520,
LOC103871576, LOC103871619, LOC103871706, LOC103871727, LOC103871820, LOC103871838, LOC103871908, LOC103871926, LOC103872000, LOC103872035, LOC103872066, LOC103872067, LOC103872083, LOC103872166, LOC103872168, LOC103872175, LOC103872176, LOC103872198, LOC103872242, LOC103872267, LOC103872319, LOC103872322, LOC103872334, LOC103872348, LOC103872374,
LOC103872381, LOC103872451, LOC103872479, LOC103872480, LOC103872522, LOC103872550, LOC103872647, LOC103872671, LOC103872714, LOC103872718, LOC103872727, LOC103872925, LOC103872950, LOC103873120, LOC103873137, LOC103873176, LOC103873177, LOC103873217, LOC103873254, LOC103873319, LOC103873329, LOC103873385, LOC103873395, LOC103873416, LOC103873461,
LOC103873494, LOC103873517, LOC103873532, LOC103873563, LOC103873564, LOC103873576, LOC103873582, LOC103873597, LOC103873746, LOC103873914, LOC103873917, LOC103873987, LOC103873996, LOC103874070, LOC103874087, LOC103874091, LOC103874104, LOC103874185, LOC103874193, LOC103874197, LOC103874199, LOC103874209, LOC103874234, LOC103874285, LOC103874354,
LOC103874371, LOC103874441, LOC103874508, LOC103874536, LOC103874556, LOC103874559, LOC103874565, LOC103874578, LOC103874649, LOC103874676, LOC103874775, LOC103874787, LOC103874866, LOC103874881, LOC103874915, LOC103874925, LOC103875003, LOC103875004, LOC103875198, LOC103875199, LOC103875264, LOC103875265, LOC103875310, LOC103875408, LOC103875439,
TRNAD-GUC, TRNAG-CCC, TRNAG-UCC, TRNAI-AAU, TRNAI-UAU, TRNAK-CUU, TRNAP-AGG, TRNAP-UGG, TRNAS-GCU, TRNAV-UAC, TRNAY-GUA
